Peptidoglycan biosynthesis in Thermincola carboxydiphila JR

Class: Cell wall biogenesis. Proteins placed by automatic annotation (unreviewed entries).

Member: D-alanine--D-alanine ligase (EC 6.3.2.4). Genes: ddl (TherJR_1176, D5XEG9)
  2 D-alanine + ATP = D-alanyl-D-alanine + ADP + phosphate + H(+) [RHEA:11224]
Member: UDP-N-acetylmuramate dehydrogenase (EC 1.3.1.98). Genes: murB (TherJR_2158, D5X999)
  UDP-N-acetyl-alpha-D-muramate + NADP(+) = UDP-N-acetyl-3-O-(1-carboxyvinyl)-alpha-D-glucosamine + NADPH + H(+) [RHEA:12248]
Member: glutamate racemase (EC 5.1.1.3). Genes: murI (TherJR_1113, D5XEA6)
  L-glutamate = D-glutamate [RHEA:12813]
Member: UDP-N-acetylmuramoyl-L-alanine--D-glutamate ligase (EC 6.3.2.9). Genes: murD (TherJR_2162, D5X9A3)
  UDP-N-acetyl-alpha-D-muramoyl-L-alanine + D-glutamate + ATP = UDP-N-acetyl-alpha-D-muramoyl-L-alanyl-D-glutamate + ADP + phosphate + H(+) [RHEA:16429]
Member: UDP-N-acetylglucosamine 1-carboxyvinyltransferase (EC 2.5.1.7). Genes: murA (TherJR_0162, D5X953), murA (TherJR_2157, D5X998)
  phosphoenolpyruvate + UDP-N-acetyl-alpha-D-glucosamine = UDP-N-acetyl-3-O-(1-carboxyvinyl)-alpha-D-glucosamine + phosphate [RHEA:18681]
Member: UDP-N-acetylmuramate--L-alanine ligase (EC 6.3.2.8). Genes: murC (TherJR_2159, D5X9A0)
  UDP-N-acetyl-alpha-D-muramate + L-alanine + ATP = UDP-N-acetyl-alpha-D-muramoyl-L-alanine + ADP + phosphate + H(+) [RHEA:23372]
Member: UDP-N-acetylmuramoyl-L-alanyl-D-glutamate--2,6-diaminopimelate ligase (EC 6.3.2.13). Genes: murE (TherJR_2165, D5X9A6)
  UDP-N-acetyl-alpha-D-muramoyl-L-alanyl-D-glutamate + meso-2,6-diaminopimelate + ATP = UDP-N-acetyl-alpha-D-muramoyl-L-alanyl-gamma-D-glutamyl-meso-2,6-diaminopimelate + ADP + phosphate + H(+) [RHEA:23676]
Member: peptidoglycan glycosyltransferase (EC 2.4.99.28). Genes: TherJR_1863 (D5X7Z2), rodA (TherJR_2539, D5XBE7), TherJR_2936 (D5XDM2)
  [GlcNAc-(1->4)-Mur2Ac(oyl-L-Ala-gamma-D-Glu-L-Lys-D-Ala-D-Ala)](n)-di-trans,octa-cis-undecaprenyl diphosphate + beta-D-GlcNAc-(1->4)-Mur2Ac(oyl-L-Ala-gamma-D-Glu-L-Lys-D-Ala-D-Ala)-di-trans,octa-cis-undecaprenyl diphosphate = [GlcNAc-(1->4)-Mur2Ac(oyl-L-Ala-gamma-D-Glu-L-Lys-D-Ala-D-Ala)](n+1)-di-trans,octa-cis-undecaprenyl diphosphate + di-trans,octa-cis-undecaprenyl diphosphate + H(+) [RHEA:23708]
Member: UDP-N-acetylmuramoyl-tripeptide--D-alanyl-D-alanine ligase (EC 6.3.2.10). Genes: TherJR_1759 (D5X7N8), murF (TherJR_2164, D5X9A5)
  D-alanyl-D-alanine + UDP-N-acetyl-alpha-D-muramoyl-L-alanyl-gamma-D-glutamyl-meso-2,6-diaminopimelate + ATP = UDP-N-acetyl-alpha-D-muramoyl-L-alanyl-gamma-D-glutamyl-meso-2,6-diaminopimeloyl-D-alanyl-D-alanine + ADP + phosphate + H(+) [RHEA:28374]
Member: phospho-N-acetylmuramoyl-pentapeptide-transferase (EC 2.7.8.13). Genes: mraY (TherJR_2163, D5X9A4)
  UDP-N-acetyl-alpha-D-muramoyl-L-alanyl-gamma-D-glutamyl-meso-2,6-diaminopimeloyl-D-alanyl-D-alanine + di-trans,octa-cis-undecaprenyl phosphate = di-trans,octa-cis-undecaprenyl diphospho-N-acetyl-alpha-D-muramoyl-L-alanyl-D-glutamyl-meso-2,6-diaminopimeloyl-D-alanyl-D-alanine + UMP [RHEA:28386]
Member: undecaprenyldiphospho-muramoylpentapeptide beta-N-acetylglucosaminyltransferase (EC 2.4.1.227). Genes: murG (TherJR_2160, D5X9A1)
  di-trans,octa-cis-undecaprenyl diphospho-N-acetyl-alpha-D-muramoyl-L-alanyl-D-glutamyl-meso-2,6-diaminopimeloyl-D-alanyl-D-alanine + UDP-N-acetyl-alpha-D-glucosamine = di-trans,octa-cis-undecaprenyl diphospho-[N-acetyl-alpha-D-glucosaminyl-(1->4)]-N-acetyl-alpha-D-muramoyl-L-alanyl-D-glutamyl-meso-2,6-diaminopimeloyl-D-alanyl-D-alanine + UDP + H(+) [RHEA:31227]
Other members. Genes: TherJR_1659 (D5X7D8), TherJR_2109 (D5X8S8), TherJR_0124 (D5X917), TherJR_2200 (D5X9D9), murJ (TherJR_2457, D5XAU2), TherJR_2467 (D5XAV2), murJ (TherJR_0482, D5XB43), murJ (TherJR_2823, D5XCX9), amj (TherJR_0849, D5XD68), TherJR_1050 (D5XE44), TherJR_1391 (D5XF27)
